A KEGG organism pathway
Organism: Cellulomonas fimi (Prokaryotes > Bacteria > Actinomycetota > Cellulomonas)
Genes are placed on KEGG's reference pathway by orthology. The organism may not use every step.

Reactions:
* Cephalosporin C => Deacetylcephalosporin C. Cephalosporin C + H2O <=> Deacetylcephalosporin C + Acetate (R03062, EC 3.1.1.41). Catalysed by cephalosporin-C deacetylase: Celf_2961, Celf_3277.
* Penicillin => 6-Aminopenicillanate. Penicillin + H2O <=> Carboxylate + 6-Aminopenicillanate (R02170, EC 3.5.1.11). Catalysed by penicillin G amidase: Celf_3064, Celf_3093.

This pathway is Penicillin and cephalosporin biosynthesis - Cellulomonas fimi.
KEGG pathway cfi00311
Class: Metabolism > Biosynthesis of other secondary metabolites

Penicillins (Penams) and cephalosporins (cephems) are beta-lactam antibiotics containing 6-aminopenicillanate (6-APA) and 7-aminocephalosporanate (7-ACA) nuclei, respectively. 6-APA and 7-ACA are key intermediates for a variety of semisynthetic penicillin and cephalosporin derivatives. Penicillins are produced only by fungi, while cephalosporins (including cephamycins) are produced by fungi and bacteria. Both antibiotics are synthesized from L-2-aminoadipate, L-cysteine and L-valine through a common pathway. It starts with the condensation of these three amino acids by the non-ribosomal peptide synthetase to form the tripeptide delta-(L-2-aminoadipyl)-L-cysteinyl-D-valine (ACV). The linear ACV tripeptide is then converted to bicyclic isopenicillin N by isopenicillin N synthase, in which the beta-lactam ring is formed. Isopenicillin N is the branch point of penicillin and cephalosporin pathways.
